One subsystem of EMBL GEMs Asticcacaulis excentricus CB 48, a genome-scale metabolic model of Asticcacaulis excentricus CB 48: 20 reactions and 19 genes.
The model file names no subsystems; reactions are grouped by the subsystem or pathway that their identifiers have in BiGG, VMH, KEGG or MetaCyc, so a group may be only a fragment of its pathway.

1. Ketogluconate transport via diffusion  extracellular to periplasm
   2-Dehydro-D-gluconate [extracellular space] ⇌ 2-Dehydro-D-gluconate [periplasm]

2. 3-methylbutanoic acid transport via diffusion (extracellular to periplasm)
   3-Methylbutanoic acid [extracellular space] ⇌ 3-Methylbutanoic acid [periplasm]
   Genes: WP_013477941.1 or WP_013479195.1

3. 4-Hydroxybenzoate transport (extracellular)
   4-Hydroxybenzoate [extracellular space] ⇌ 4-Hydroxybenzoate [periplasm]
   Genes: WP_013477941.1 or WP_013479195.1

4. Benzoate transport via diffusion (extracellular to periplasm)
   Benzoate [extracellular space] ⇌ Benzoate [periplasm]
   Genes: WP_013477941.1 or WP_013479195.1

5. Cromate transport via diffusion (extracellular to periplasm)
   Chromate [extracellular space] ⇌ Chromate [periplasm]
   Genes: WP_013477941.1 or WP_013479195.1

6. Fe-enterobactin transport via ton system (extracellular)
   Fe-enterobactin [extracellular space] + H+ [periplasm] → H+ [cytosol] + Fe-enterobactin [periplasm]
   Genes: (WP_013478794.1 and WP_013478812.1 and WP_013479037.1 and WP_013479038.1) or (WP_013478794.1 and WP_013479037.1 and WP_013479038.1 and WP_013480755.1)

7. Guanine transport via diffusion (extracellular to periplasm)
   Guanine [extracellular space] ⇌ Guanine [periplasm]
   Genes: WP_013477941.1 or WP_013479195.1

8. 4-hydroxyphenylacetate transport via diffusion (extracellular to periplasm)
   4-Hydroxyphenylacetate [extracellular space] ⇌ 4-Hydroxyphenylacetate [periplasm]
   Genes: WP_013479384.1 or WP_013480047.1

9. Isobutyrate transport via diffusion (extracellular to periplasm)
   Isobutyrate [extracellular space] ⇌ Isobutyrate [periplasm]
   Genes: WP_013477941.1 or WP_013479195.1

10. KDO(2)-lipid IV A transport via vector (periplasm to extracellular)
   KDO(2)-lipid IV(A) [periplasm] → KDO(2)-lipid IV(A) [extracellular space]

11. Oxalate:Formate antiporter (extracellular to periplasm)
   Oxalate [extracellular space] ⇌ Oxalate [periplasm]
   Genes: WP_013477941.1 or WP_013479195.1

12. Propanol transport via diffusion (extracellular to periplasm)
   1-Propanol [extracellular space] ⇌ 1-Propanol [periplasm]
   Genes: WP_013477941.1 or WP_013479195.1

13. Salmochelin S4 Fe III transport via ton system extracellular
   H+ [periplasm] + Salmochelin-S4-Fe-III [extracellular space] → H+ [cytosol] + Salmochelin-S4-Fe-III [periplasm]
   Genes: (WP_013478794.1 and WP_013478812.1 and WP_013479037.1 and WP_013479038.1) or (WP_013478794.1 and WP_013479037.1 and WP_013479038.1 and WP_013479066.1) or (WP_013478794.1 and WP_013479037.1 and WP_013479038.1 and WP_013480171.1) or (WP_013478794.1 and WP_013479037.1 and WP_013479038.1 and WP_013480755.1) or (WP_013478794.1 and WP_013479037.1 and WP_013479038.1 and WP_013480801.1) or (WP_013478794.1 and WP_013479037.1 and WP_013479038.1 and WP_013481043.1) or (WP_013478794.1 and WP_013479037.1 and WP_013479038.1 and WP_083805545.1)

14. Toluene  outer membrane porin transport
   Toluene [extracellular space] ⇌ Toluene [periplasm]
   Genes: WP_013477941.1 or WP_013479195.1

15. Vanillin transport via diffusion  extracellular to periplasm
   Vanillin [extracellular space] ⇌ Vanillin [periplasm]

16. Vanillate transport via diffusion  extracellular to periplasm
   Vanillate [extracellular space] ⇌ Vanillate [periplasm]

17. Novobiocin transport via diffusion (extracellular to periplasm)
   Novobiocin [extracellular space] ⇌ Novobiocin [periplasm]
   Genes: none (spontaneous)

18. Novobiocin transport via TolC system
   H+ [periplasm] + Novobiocin [periplasm] → H+ [cytosol] + Novobiocin [extracellular space]
   Genes: (WP_013478169.1 and WP_013480594.1 and WP_013480827.1) or (WP_013480594.1 and WP_013480721.1 and WP_013480827.1) or (WP_013480594.1 and WP_013480827.1 and WP_013480828.1)

19. Rifampin transport via diffusion (extracellular to periplasm)
   Rifampin [extracellular space] ⇌ Rifampin [periplasm]
   Genes: none (spontaneous)

20. Rifampin transport via TolC system
   H+ [periplasm] + Rifampin [periplasm] → H+ [cytosol] + Rifampin [extracellular space]
   Genes: (WP_013478169.1 and WP_013480594.1 and WP_013480827.1) or (WP_013480594.1 and WP_013480721.1 and WP_013480827.1) or (WP_013480594.1 and WP_013480827.1 and WP_013480828.1)

Subsystem: Transport, Outer Membrane